Galactose metabolism in Clostridium thermobutyricum

Class: Carbohydrate metabolism. Proteins placed by automatic annotation (unreviewed entries).

Member: galactokinase (EC 2.7.1.6). Genes: galK (HMPREF1092_02828, N9XJ53)
  alpha-D-galactose + ATP = alpha-D-galactose 1-phosphate + ADP + H(+) [RHEA:13553]
Member: UDP-glucose--hexose-1-phosphate uridylyltransferase (EC 2.7.7.12). Genes: galT (HMPREF1092_02827, N9XVV9), galT (HMPREF1092_02917, N9XW24)
  alpha-D-galactose 1-phosphate + UDP-alpha-D-glucose = alpha-D-glucose 1-phosphate + UDP-alpha-D-galactose [RHEA:13989]
Member: UDP-glucose 4-epimerase (EC 5.1.3.2). Genes: HMPREF1092_00150 (N9WKK0)
  UDP-alpha-D-glucose = UDP-alpha-D-galactose [RHEA:22168]
